Pyrimidine synthesis in Campylobacter curvus DSM 6644
Subsystem of AGORA2 Campylobacter curvus DSM 6644, a genome-scale metabolic model of Campylobacter curvus DSM 6644, version 2.01. It holds 10 reactions and 13 genes.

1. Carbamoyl-Phosphate Synthase (Glutamine-Hydrolysing), EC 6.3.5.5
   2 ATP + L-glutamine + H2O + Bicarbonate → 2 ADP + Carbamoyl phosphate + L-glutamate + 2 H+ + phosphate  (cytosol)
   Genes: 1121268.3.1932_1.peg or 1121268.3.1959_4.peg
   Rhea 18636; KEGG R00575; MetaNetX MNXR96485

2. aspartate carbamoyltransferase, EC 2.1.3.2
   L-aspartate + Carbamoyl phosphate → N-Carbamoyl-L-aspartate + H+ + phosphate  (cytosol)
   Genes: 1121268.3.1014_5.peg
   Rhea 20016; KEGG R01397; MetaNetX MNXR96080

3. Dihydroorotase, EC 3.5.2.3
   (S)-dihydroorotate + H2O ⇌ N-Carbamoyl-L-aspartate + H+  (cytosol)
   Genes: 1121268.3.1013_6.peg
   Rhea 24299; KEGG R01993; MetaNetX MNXR97428

4. CTP Synthase (Glutamine), EC 6.3.4.2
   ATP + L-glutamine + H2O + UTP → ADP + CTP + L-glutamate + 2 H+ + phosphate  (cytosol)
   Genes: 1121268.3.1593_19.peg
   Rhea 26429; KEGG R00573; MetaNetX MNXR96945

5. dihydoorotic acid dehydrogenase (quinone8), EC 1.3.5.2
   (S)-dihydroorotate + Ubiquinone-8 → Orotate + Ubiquinol-8  (cytosol)
   Genes: 1121268.3.487_7.peg
   MetaNetX MNXR68704

6. Orotidine-5-phosphate pyrophosphate phosphoribosyltransferase, EC 2.4.2.10
   Orotate + 5-Phospho-alpha-D-ribose 1-diphosphate → Orotidine 5-phosphate + Diphosphate  (cytosol)
   Genes: 1121268.3.1565_13.peg
   MetaNetX MNXR69599

7. Orotidine-5-Phosphate Decarboxylase, EC 4.1.1.23
   H+ + Orotidine 5-phosphate → CO2 + UMP  (cytosol)
   Genes: 1121268.3.1316_14.peg
   Rhea 11599; KEGG R00965; MetaNetX MNXR102190

8. dihydroorotic acid (menaquinone-8), EC 1.3.5.2
   (S)-dihydroorotate + Menaquinone 8 → Menaquinol 8 + Orotate  (cytosol)
   Genes: 1121268.3.487_7.peg
   MetaNetX MNXR26702

9. thymidine kinase GTPThymidine, EC 2.7.1.21
   GTP + Thymidine → dTMP + GDP + H+  (cytosol)

10. yUMP synthetase, EC 4.2.1.70
   alpha-D-Ribose 5-phosphate + uracil ⇌ H2O + Pseudouridine 5-phosphate  (cytosol)
   Genes: (C514_RS0100135 and C514_RS0104190) or unknown genes and WP_018137292.1 and unknown genes and (C514_RS0105710 or CCVT_RS03025 [WP_018136800.1]))
   MetaNetX MNXR70083

Genes: 1121268.3.1014_5.peg, 1121268.3.1932_1.peg, 1121268.3.1959_4.peg, 1121268.3.1593_19.peg, 1121268.3.487_7.peg, 1121268.3.1013_6.peg, 1121268.3.1316_14.peg, 1121268.3.1565_13.peg, C514_RS0100135, C514_RS0104190, WP_018137292.1, C514_RS0105710, CCVT_RS03025